Starch and sucrose metabolism - Deinococcus radiopugnans
KEGG pathway dsw00500
Organism: Deinococcus radiopugnans (Prokaryotes > Bacteria > Deinococcota > Deinococcus)
The steps and any description are KEGG's general ones. This genome's genes are matched to them by orthology.
Class: Metabolism > Carbohydrate metabolism

Glycogen degradation, glycogen => glucose-6P (module M00855, complete in this genome)
(1) Starch => D-Glucose 1-phosphate. Starch + Orthophosphate <=> Amylose + D-Glucose 1-phosphate (R02111, EC 2.4.1.1). Catalysed by glycogen phosphorylase: QR90_10330; 4-alpha-glucanotransferase: QR90_10735; pullulanase: QR90_15065.
(2) D-Glucose 1-phosphate <=> D-Glucose 6-phosphate (R08639, EC 5.4.2.2). Catalysed by phosphoglucomutase: QR90_07210.

Trehalose biosynthesis, D-glucose-1P => trehalose (module M00565, partly present)
(1) D-Glucose 1-phosphate => ADP-glucose. ATP + D-Glucose 1-phosphate <=> Diphosphate + ADP-glucose (R00948, EC 2.7.7.27). Catalysed by glucose-1-phosphate adenylyltransferase: glgC (QR90_03815).
(2) ADP-glucose => Amylose. ADP-glucose + Amylose <=> ADP + Amylose (R02421, EC 2.4.1.21). Catalysed by starch synthase: QR90_09455.
(3) Amylose => Starch. Reaction R02110. No gene is listed for this step.
(4) Starch => Maltodextrin. Starch + n H2O <=> (n+1) Maltodextrin (R11261, EC 3.2.1.68). Catalysed by isoamylase: QR90_05290.
(5) Maltodextrin <=> 1-alpha-D-[(1->4)-alpha-D-Glucosyl](n-1)-alpha-D-glucopyranoside (R01824, EC 5.4.99.15). Catalysed by (1->4)-alpha-D-glucan 1-alpha-D-glucosylmutase: QR90_05280.
(6) 1-alpha-D-[(1->4)-alpha-D-Glucosyl](n-1)-alpha-D-glucopyranoside => alpha,alpha-Trehalose. 1-alpha-D-[(1->4)-alpha-D-Glucosyl](n-1)-alpha-D-glucopyranoside + H2O <=> alpha,alpha-Trehalose + Maltodextrin (R11256, EC 3.2.1.141). Catalysed by maltooligosyltrehalose trehalohydrolase: QR90_05285.

Further reactions
* D-Glucose => D-Glucose 6-phosphate. ATP + D-Glucose <=> ADP + D-Glucose 6-phosphate (R00299, EC 2.7.1.2). Catalysed by glucokinase: QR90_00520.
* D-Glucose 6-phosphate <=> D-Fructose 6-phosphate (R00771, EC 5.3.1.9). Catalysed by glucose-6-phosphate isomerase: pgi (QR90_13425).
* Cellobiose => D-Glucose. Cellobiose + H2O <=> 2 D-Glucose (R00306, EC 3.2.1.21). Catalysed by beta-glucosidase: QR90_07865.
* 6-Phospho-beta-D-glucosyl-(1,4)-D-glucose => D-Glucose 6-phosphate + D-Glucose. 6-Phospho-beta-D-glucosyl-(1,4)-D-glucose + H2O <=> D-Glucose + D-Glucose 6-phosphate (R00839, EC 3.2.1.86). Catalysed by 6-phospho-beta-glucosidase: QR90_05640.
* Cellodextrin => Cellobiose + D-Glucose. Cellodextrin + (n-2) H2O <=> (n-2) D-Glucose + Cellobiose (R02887, EC 3.2.1.21). Catalysed by beta-glucosidase: QR90_07865.
* Starch <=> Dextrin + Maltose (R02112, EC 3.2.1.1, 3.2.1.133). Catalysed by cyclomaltodextrinase / maltogenic alpha-amylase / neopullulanase: QR90_11915; maltose alpha-D-glucosyltransferase / alpha-amylase: QR90_10895.
* Maltose => D-Glucose. Maltose + H2O <=> 2 D-Glucose (R00028, EC 3.2.1.20). Catalysed by alpha-glucosidase: QR90_10480, QR90_06345.
* Maltose <=> alpha,alpha-Trehalose (R01557, EC 5.4.99.16). Catalysed by maltose alpha-D-glucosyltransferase / alpha-amylase: QR90_10895.
* Maltose => D-Glucose + Amylose. Amylose + n D-Glucose <=> n Maltose (R05196, EC 2.4.1.25). Catalysed by 4-alpha-glucanotransferase: QR90_10735.
* Cyclomaltodextrin => Maltodextrin. Cyclomaltodextrin + H2O <=> Maltodextrin (R03122, EC 3.2.1.54). Catalysed by cyclomaltodextrinase / maltogenic alpha-amylase / neopullulanase: QR90_11915.
* Maltodextrin => Maltose. Maltodextrin + H2O <=> Maltose (R11262, EC 3.2.1.1, 3.2.1.133). Catalysed by cyclomaltodextrinase / maltogenic alpha-amylase / neopullulanase: QR90_11915; maltose alpha-D-glucosyltransferase / alpha-amylase: QR90_10895.
* Sucrose => D-Glucose + D-Fructose. Sucrose + H2O <=> D-Fructose + D-Glucose (R00801, EC 3.2.1.20). Catalysed by alpha-glucosidase: QR90_10480, QR90_06345.
* D-Fructose => D-Fructose 6-phosphate. ATP + D-Fructose <=> ADP + D-Fructose 6-phosphate (R00760, EC 2.7.1.4). Catalysed by fructokinase: QR90_14900.
* Sucrose => D-Fructose + Amylose. Sucrose + Amylose <=> D-Fructose + Amylose (R01823, EC 2.4.1.4). Catalysed by amylosucrase: QR90_04310.
* beta-D-Glucoside => D-Glucose. beta-D-Glucoside + H2O <=> D-Glucose + ROH (R03527, EC 3.2.1.21). Catalysed by beta-glucosidase: QR90_07865.

Modules complete in this genome
* Glycogen degradation, glycogen => glucose-6P (M00855)
